L-tryptophan biosynthesis in Mycolicibacterium duvalii

Class: Amino-acid biosynthesis. Proteins placed by automatic annotation (unreviewed entries).

Sub-pathway: L-tryptophan from chorismate
Step 1 of 5: anthranilate synthase (EC 4.1.3.27). Genes: trpE (MDUV_15360, A0A7I7JXQ6)
  chorismate + L-glutamine = anthranilate + pyruvate + L-glutamate + H(+) [RHEA:21732]
Step 3 of 5: phosphoribosylanthranilate isomerase (EC 5.3.1.24); 1-(5-phosphoribosyl)-5-[(5-phosphoribosylamino)methylideneamino]imidazole-4-carboxamide isomerase (EC 5.3.1.16). Genes: priA_1 (MDUV_15410, A0A7I7JZM1)
  N-(5-phospho-beta-D-ribosyl)anthranilate = 1-(2-carboxyphenylamino)-1-deoxy-D-ribulose 5-phosphate [RHEA:21540]
  1-(5-phospho-beta-D-ribosyl)-5-[(5-phospho-beta-D-ribosylamino)methylideneamino]imidazole-4-carboxamide = 5-[(5-phospho-1-deoxy-D-ribulos-1-ylimino)methylamino]-1-(5-phospho-beta-D-ribosyl)imidazole-4-carboxamide [RHEA:15469]
Step 4 of 5: indole-3-glycerol-phosphate synthase (EC 4.1.1.48). Genes: trpC (MDUV_15340, A0A7I7JZB8)
  1-(2-carboxyphenylamino)-1-deoxy-D-ribulose 5-phosphate + H(+) = (1S,2R)-1-C-(indol-3-yl)glycerol 3-phosphate + CO2 + H2O [RHEA:23476]
Step 5 of 5: tryptophan synthase (EC 4.2.1.20). Genes: trpB (MDUV_15330, A0A7I7JY18), MDUV_11280 (A0A7I7JY68), trpA (MDUV_15320, A0A7I7K002)
  (1S,2R)-1-C-(indol-3-yl)glycerol 3-phosphate + L-serine = D-glyceraldehyde 3-phosphate + L-tryptophan + H2O [RHEA:10532]
